EMBL GEMs Flavobacterium saccharophilum DSM 1811: Glycerophospholipid metabolism
Organism: Flavobacterium saccharophilum DSM 1811
94 reactions and 10 genes.
The model file names no subsystems; reactions are grouped by the subsystem or pathway that their identifiers have in BiGG, VMH, KEGG or MetaCyc, so a group may be only a fragment of its pathway.

1. Lysophospholipase L2 (2-acylglycerophosphotidate, n-C12:0) (LPLIPAL2A120), EC 3.1.1.5
   2-dodecanoyl-sn-glycerol 3-phosphate + H2O => Dodecanoate (n-C12:0) + Glycerol 3-phosphate + 2 H+  (cytosol)
   Genes: WP_072969733.1

2. 2-acyl-glycerophospho-glycerol acyltransferase (n-C12:0) (2AGPGAT120)
   2-Acyl-sn-glycero-3-phosphoglycerol (n-C12:0) + ATP + Dodecanoate (n-C12:0) => AMP + Phosphatidylglycerol (didodecanoyl, n-C12:0) + Diphosphate  (cytosol)

3. Glycerol-3-phosphate acyltransferase (C12:0) (G3PAT120), EC 2.3.1.15
   Dodecanoyl-ACP (n-C12:0ACP) + Glycerol 3-phosphate => 1-dodecanoyl-sn-glycerol 3-phosphate + Acyl carrier protein  (cytosol)

4. 1-tetradecanoyl-sn-glycerol 3-phosphate O-acyltransferase (n-C12:0) (AGPAT120), EC 2.3.1.51
   1-dodecanoyl-sn-glycerol 3-phosphate + Dodecanoyl-ACP (n-C12:0ACP) => Acyl carrier protein + 1,2-didodecanoyl-sn-glycerol 3-phosphate  (cytosol)
   Genes: WP_072969998.1 or WP_072970075.1

5. CDP-diacylglycerol synthetase (n-C12:0) (DASYN120), EC 2.7.7.41
   CTP + H+ + 1,2-didodecanoyl-sn-glycerol 3-phosphate => CDP-1,2-didodecanoylglycerol + Diphosphate  (cytosol)
   Genes: WP_072971685.1

6. Phosphatidylserine syntase (n-C12:0) (PSSA120), EC 2.7.8.8
   CDP-1,2-didodecanoylglycerol + L-Serine => CMP + H+ + Phosphatidylserine (didodecanoyl, n-C12:0)  (cytosol)
   Genes: WP_072974690.1

7. Phosphatidylserine decarboxylase (n-C12:0) (PSD120), EC 4.1.1.65
   H+ + Phosphatidylserine (didodecanoyl, n-C12:0) => CO2 + Phosphatidylethanolamine (didodecanoyl, n-C12:0)  (cytosol)
   Genes: WP_072971204.1

8. Glycerol-3-phosphate acyltransferase (C14:0) (G3PAT140), EC 2.3.1.15
   Glycerol 3-phosphate + Myristoyl-ACP (n-C14:0ACP) => 1-tetradecanoyl-sn-glycerol 3-phosphate + Acyl carrier protein  (cytosol)

9. 1-tetradecanoyl-sn-glycerol 3-phosphate O-acyltransferase (n-C14:0) (AGPAT140), EC 2.3.1.51
   1-tetradecanoyl-sn-glycerol 3-phosphate + Myristoyl-ACP (n-C14:0ACP) => Acyl carrier protein + 1,2-ditetradecanoyl-sn-glycerol 3-phosphate  (cytosol)
   Genes: WP_072969998.1 or WP_072970075.1

10. CDP-diacylglycerol synthetase (n-C14:0) (DASYN140), EC 2.7.7.41
   CTP + H+ + 1,2-ditetradecanoyl-sn-glycerol 3-phosphate => CDP-1,2-ditetradecanoylglycerol + Diphosphate  (cytosol)
   Genes: WP_072971685.1

11. Phosphatidylglycerol synthase (n-C14:0) (PGSA140)
   CDP-1,2-ditetradecanoylglycerol + Glycerol 3-phosphate => CMP + H+ + Phosphatidylglycerophosphate (ditetradecanoyl, n-C14:0)  (cytosol)

12. Phosphatidylglycerol phosphate phosphatase (n-C14:0) (PGPP140)
   H2O + Phosphatidylglycerophosphate (ditetradecanoyl, n-C14:0) => Phosphatidylglycerol (ditetradecanoyl, n-C14:0) + Phosphate  (cytosol)

13. Phosphatidylserine syntase (n-C14:0) (PSSA140)
   CDP-1,2-ditetradecanoylglycerol + L-Serine => CMP + H+ + Phosphatidylserine (ditetradecanoyl, n-C14:0)  (cytosol)
   Genes: WP_072974690.1

14. Phosphatidylserine decarboxylase (n-C14:0) (PSD140)
   H+ + Phosphatidylserine (ditetradecanoyl, n-C14:0) => CO2 + Phosphatidylethanolamine (ditetradecanoyl, n-C14:0)  (cytosol)
   Genes: WP_072971204.1

15. Glycerol-3-phosphate acyltransferase (C14:1) (G3PAT141), EC 2.3.1.15
   Glycerol 3-phosphate + Cis-tetradec-7-enoyl-[acyl-carrier protein] (n-C14:1) => 1-tetradec-7-enoyl-sn-glycerol 3-phosphate + Acyl carrier protein  (cytosol)

16. 1-tetradec-7-enoyl-sn-glycerol 3-phosphate O-acyltransferase (n-C14:1) (AGPAT141), EC 2.3.1.51
   1-tetradec-7-enoyl-sn-glycerol 3-phosphate + Cis-tetradec-7-enoyl-[acyl-carrier protein] (n-C14:1) => Acyl carrier protein + 1,2-ditetradec-7-enoyl-sn-glycerol 3-phosphate  (cytosol)
   Genes: WP_072969998.1 or WP_072970075.1

17. CDP-diacylglycerol synthetase (n-C14:1) (DASYN141), EC 2.7.7.41
   CTP + H+ + 1,2-ditetradec-7-enoyl-sn-glycerol 3-phosphate => CDP-1,2-ditetradec-7-enoylglycerol + Diphosphate  (cytosol)

18. Phosphatidylglycerol synthase (n-C14:1) (PGSA141)
   CDP-1,2-ditetradec-7-enoylglycerol + Glycerol 3-phosphate => CMP + H+ + Phosphatidylglycerophosphate (ditetradec-7-enoyl, n-C14:1)  (cytosol)

19. Glycerol-3-phosphate acyltransferase (C16:0) (G3PAT160), EC 2.3.1.15
   Glycerol 3-phosphate + Palmitoyl-ACP (n-C16:0ACP) => 1-hexadecanoyl-sn-glycerol 3-phosphate + Acyl carrier protein  (cytosol)

20. 1-hexadecanoyl-sn-glycerol 3-phosphate O-acyltransferase (n-C16:0) (AGPAT160), EC 2.3.1.51
   1-hexadecanoyl-sn-glycerol 3-phosphate + Palmitoyl-ACP (n-C16:0ACP) => Acyl carrier protein + 1,2-dihexadecanoyl-sn-glycerol 3-phosphate  (cytosol)
   Genes: WP_072969998.1 or WP_072970075.1

21. CDP-diacylglycerol synthetase (n-C16:0) (DASYN160), EC 2.7.7.41
   CTP + H+ + 1,2-dihexadecanoyl-sn-glycerol 3-phosphate => CDP-1,2-dihexadecanoylglycerol + Diphosphate  (cytosol)
   Genes: WP_072971685.1

22. Phosphatidylglycerol synthase (n-C16:0) (PGSA160), EC 2.7.8.5
   CDP-1,2-dihexadecanoylglycerol + Glycerol 3-phosphate => CMP + H+ + Phosphatidylglycerophosphate (dihexadecanoyl, n-C16:0)  (cytosol)

23. Phosphatidylserine syntase (n-C16:0) (PSSA160), EC 2.7.8.8
   CDP-1,2-dihexadecanoylglycerol + L-Serine => CMP + H+ + Phosphatidylserine (dihexadecanoyl, n-C16:0)  (cytosol)
   Genes: WP_072974690.1

24. Phosphatidylserine decarboxylase (n-C16:0) (PSD160), EC 4.1.1.65
   H+ + Phosphatidylserine (dihexadecanoyl, n-C16:0) => CO2 + Phosphatidylethanolamine (dihexadecanoyl, n-C16:0)  (cytosol)
   Genes: WP_072971204.1

25. Glycerol-3-phosphate acyltransferase (C16:1) (G3PAT161), EC 2.3.1.15
   Glycerol 3-phosphate + Cis-hexadec-9-enoyl-[acyl-carrier protein] (n-C16:1) => 1-hexadec-9-enoyl-sn-glycerol 3-phosphate + Acyl carrier protein  (cytosol)

26. 1-hexadec-7-enoyl-sn-glycerol 3-phosphate O-acyltransferase (n-C16:1) (AGPAT161), EC 2.3.1.51
   1-hexadec-9-enoyl-sn-glycerol 3-phosphate + Cis-hexadec-9-enoyl-[acyl-carrier protein] (n-C16:1) => Acyl carrier protein + 1,2-dihexadec-9-enoyl-sn-glycerol 3-phosphate  (cytosol)
   Genes: WP_072969998.1 or WP_072970075.1

27. CDP-diacylglycerol synthetase (n-C16:1) (DASYN161), EC 2.7.7.41
   CTP + H+ + 1,2-dihexadec-9-enoyl-sn-glycerol 3-phosphate => CDP-1,2-dihexadec-9-enoylglycerol + Diphosphate  (cytosol)
   Genes: WP_072971685.1

28. Phosphatidylglycerol synthase (n-C16:1) (PGSA161), EC 2.7.8.5
   CDP-1,2-dihexadec-9-enoylglycerol + Glycerol 3-phosphate => CMP + H+ + Phosphatidylglycerophosphate (dihexadec-9-enoyl, n-C16:1)  (cytosol)

29. Phosphatidylglycerol phosphate phosphatase (n-C16:1) (PGPP161), EC 3.1.3.27
   H2O + Phosphatidylglycerophosphate (dihexadec-9-enoyl, n-C16:1) => Phosphatidylglycerol (dihexadec-9-enoyl, n-C16:1) + Phosphate  (cytosol)

30. Phosphatidylserine syntase (n-C16:1) (PSSA161), EC 2.7.8.8
   CDP-1,2-dihexadec-9-enoylglycerol + L-Serine => CMP + H+ + Phosphatidylserine (dihexadec-9-enoyl, n-C16:1)  (cytosol)
   Genes: WP_072974690.1

31. Phosphatidylserine decarboxylase (n-C16:1) (PSD161), EC 4.1.1.65
   H+ + Phosphatidylserine (dihexadec-9-enoyl, n-C16:1) => CO2 + Phosphatidylethanolamine (dihexadec-9enoyl, n-C16:1)  (cytosol)
   Genes: WP_072971204.1

32. Glycerol-3-phosphate acyltransferase (C18:0) (G3PAT180), EC 2.3.1.15
   Glycerol 3-phosphate + Octadecanoyl-ACP (n-C18:0ACP) => 1-octadecanoyl-sn-glycerol 3-phosphate + Acyl carrier protein  (cytosol)

33. 1-octadecanoyl-sn-glycerol 3-phosphate O-acyltransferase (n-C18:0) (AGPAT180), EC 2.3.1.51
   1-octadecanoyl-sn-glycerol 3-phosphate + Octadecanoyl-ACP (n-C18:0ACP) => Acyl carrier protein + 1,2-dioctadecanoyl-sn-glycerol 3-phosphate  (cytosol)
   Genes: WP_072969998.1 or WP_072970075.1

34. CDP-diacylglycerol synthetase (n-C18:0) (DASYN180), EC 2.7.7.41
   CTP + H+ + 1,2-dioctadecanoyl-sn-glycerol 3-phosphate => CDP-1,2-dioctadecanoylglycerol + Diphosphate  (cytosol)
   Genes: WP_072971685.1

35. Phosphatidylglycerol synthase (n-C18:0) (PGSA180), EC 2.7.8.5
   CDP-1,2-dioctadecanoylglycerol + Glycerol 3-phosphate => CMP + H+ + Phosphatidylglycerophosphate (dioctadecanoyl, n-C18:0)  (cytosol)

36. Phosphatidylglycerol phosphate phosphatase (n-C18:0) (PGPP180), EC 3.1.3.27
   H2O + Phosphatidylglycerophosphate (dioctadecanoyl, n-C18:0) => Phosphatidylglycerol (dioctadecanoyl, n-C18:0) + Phosphate  (cytosol)

37. Phosphatidylserine syntase (n-C18:0) (PSSA180), EC 2.7.8.8
   CDP-1,2-dioctadecanoylglycerol + L-Serine => CMP + H+ + Phosphatidylserine (dioctadecanoyl, n-C18:0)  (cytosol)
   Genes: WP_072974690.1

38. Phosphatidylserine decarboxylase (n-C18:0) (PSD180), EC 4.1.1.65
   H+ + Phosphatidylserine (dioctadecanoyl, n-C18:0) => CO2 + Phosphatidylethanolamine (dioctadecanoyl, n-C18:0)  (cytosol)
   Genes: WP_072971204.1

39. Glycerol-3-phosphate acyltransferase (C18:1) (G3PAT181), EC 2.3.1.15
   Glycerol 3-phosphate + Cis-octadec-11-enoyl-[acyl-carrier protein] (n-C18:1) => 1-octadec-11-enoyl-sn-glycerol 3-phosphate + Acyl carrier protein  (cytosol)

40. 1-octadec-7-enoyl-sn-glycerol 3-phosphate O-acyltransferase (n-C18:1) (AGPAT181), EC 2.3.1.51
   1-octadec-11-enoyl-sn-glycerol 3-phosphate + Cis-octadec-11-enoyl-[acyl-carrier protein] (n-C18:1) => Acyl carrier protein + 1,2-dioctadec-11-enoyl-sn-glycerol 3-phosphate  (cytosol)
   Genes: WP_072969998.1 or WP_072970075.1

41. CDP-diacylglycerol synthetase (n-C18:1) (DASYN181), EC 2.7.7.41
   CTP + H+ + 1,2-dioctadec-11-enoyl-sn-glycerol 3-phosphate => CDP-1,2-dioctadec-11-enoylglycerol + Diphosphate  (cytosol)
   Genes: WP_072971685.1

42. Phosphatidylglycerol synthase (n-C18:1) (PGSA181), EC 2.7.8.5
   CDP-1,2-dioctadec-11-enoylglycerol + Glycerol 3-phosphate => CMP + H+ + Phosphatidylglycerophosphate (dioctadec-11-enoyl, n-C18:1)  (cytosol)

43. Phosphatidylglycerol phosphate phosphatase (n-C18:1) (PGPP181), EC 3.1.3.27
   H2O + Phosphatidylglycerophosphate (dioctadec-11-enoyl, n-C18:1) => Phosphatidylglycerol (dioctadec-11-enoyl, n-C18:1) + Phosphate  (cytosol)

44. Phosphatidylserine syntase (n-C18:1) (PSSA181), EC 2.7.8.8
   CDP-1,2-dioctadec-11-enoylglycerol + L-Serine => CMP + H+ + Phosphatidylserine (dioctadec-11-enoyl, n-C18:1)  (cytosol)
   Genes: WP_072974690.1

45. Phosphatidylserine decarboxylase (n-C18:1) (PSD181), EC 4.1.1.65
   H+ + Phosphatidylserine (dioctadec-11-enoyl, n-C18:1) => CO2 + Phosphatidylethanolamine (dioctadec-11-enoyl, n-C18:1)  (cytosol)
   Genes: WP_072971204.1

46. Glycerol-3-phosphate dehydrogenase (NAD) (G3PD1), EC 1.1.1.94
   Glycerol 3-phosphate + Nicotinamide adenine dinucleotide <=> Dihydroxyacetone phosphate + H+ + Nicotinamide adenine dinucleotide - reduced  (cytosol)
   Genes: WP_072969825.1

47. Lysophospholipase L2 (2-acylglycerophosphotidate, n-C14:0) (LPLIPAL2A140), EC 3.1.1.5
   2-tetradecanoyl-sn-glycerol 3-phosphate + H2O => Glycerol 3-phosphate + 2 H+ + Tetradecanoate (n-C14:0)  (cytosol)
   Genes: WP_072969733.1

48. Lysophospholipase L2 (2-acylglycerophosphotidate, n-C14:1) (LPLIPAL2A141), EC 3.1.1.5
   2-tetradec-7-enoyl-sn-glycerol 3-phosphate + H2O => Glycerol 3-phosphate + 2 H+ + Tetradecenoate (n-C14:1)  (cytosol)
   Genes: WP_072969733.1

49. 2-acyl-glycerophospho-ethanolamine acyltransferase (n-C14:1) (2AGPEAT141)
   2-Acyl-sn-glycero-3-phosphoethanolamine (n-C14:1) + ATP + Tetradecenoate (n-C14:1) => AMP + Phosphatidylethanolamine (ditetradec-7-enoyl, n-C14:1) + Diphosphate  (cytosol)

50. 2-acyl-glycerophospho-glycerol acyltransferase (n-C14:1) (2AGPGAT141)
   2-Acyl-sn-glycero-3-phosphoglycerol (n-C14:1) + ATP + Tetradecenoate (n-C14:1) => AMP + Phosphatidylglycerol (ditetradec-7-enoyl, n-C14:1) + Diphosphate  (cytosol)

51. Lysophospholipase L2 (2-acylglycerophosphotidate, n-C16:0) (LPLIPAL2A160), EC 3.1.1.5
   2-hexadecanoyl-sn-glycerol 3-phosphate + H2O => Glycerol 3-phosphate + 2 H+ + Hexadecanoate (n-C16:0)  (cytosol)
   Genes: WP_072969733.1

52. 2-acyl-glycerophospho-glycerol acyltransferase (n-C16:0) (2AGPGAT160)
   2-Acyl-sn-glycero-3-phosphoglycerol (n-C16:0) + ATP + Hexadecanoate (n-C16:0) => AMP + Phosphatidylglycerol (dihexadecanoyl, n-C16:0) + Diphosphate  (cytosol)

53. Lysophospholipase L2 (2-acylglycerophosphotidate, n-C16:1) (LPLIPAL2A161)
   2-hexadec-9-enoyl-sn-glycerol 3-phosphate + H2O => Glycerol 3-phosphate + 2 H+ + Hexadecenoate (n-C16:1)  (cytosol)
   Genes: WP_072969733.1

54. 2-acyl-glycerophospho-ethanolamine acyltransferase (n-C16:1) (2AGPEAT161)
   2-Acyl-sn-glycero-3-phosphoethanolamine (n-C16:1) + ATP + Hexadecenoate (n-C16:1) => AMP + Phosphatidylethanolamine (dihexadec-9enoyl, n-C16:1) + Diphosphate  (cytosol)

55. Lysophospholipase L2 (2-acylglycerophosphotidate, n-C18:0) (LPLIPAL2A180), EC 3.1.1.5
   2-octadecanoyl-sn-glycerol 3-phosphate + H2O => Glycerol 3-phosphate + 2 H+ + Octadecanoate (n-C18:0)  (cytosol)
   Genes: WP_072969733.1

56. Lysophospholipase L2 (2-acylglycerophosphotidate, n-C18:1) (LPLIPAL2A181)
   2-octadec-11-enoyl-sn-glycerol 3-phosphate + H2O => Glycerol 3-phosphate + 2 H+ + Octadecenoate (n-C18:1)  (cytosol)
   Genes: WP_072969733.1

57. Lysophospholipase L2 (2-acylglycerophosphoethanolamine, n-C12:0) (LPLIPAL2E120)
   2-Acyl-sn-glycero-3-phosphoethanolamine (n-C12:0) + H2O => Dodecanoate (n-C12:0) + Sn-Glycero-3-phosphoethanolamine + H+  (cytosol)
   Genes: WP_072969733.1

58. Glycerophosphodiester phosphodiesterase (Glycerophosphoethanolamine) (GPDDA2), EC 3.1.4.46
   Sn-Glycero-3-phosphoethanolamine + H2O => Ethanolamine + Glycerol 3-phosphate + H+  (cytosol)
   Genes: WP_072970333.1 or WP_086065235.1

59. Lysophospholipase L2 (2-acylglycerophosphoethanolamine, n-C14:0) (LPLIPAL2E140)
   2-Acyl-sn-glycero-3-phosphoethanolamine (n-C14:0) + H2O => Sn-Glycero-3-phosphoethanolamine + H+ + Tetradecanoate (n-C14:0)  (cytosol)
   Genes: WP_072969733.1

60. Lysophospholipase L2 (2-acylglycerophosphoethanolamine, n-C16:0) (LPLIPAL2E160), EC 3.1.1.5
   2-Acyl-sn-glycero-3-phosphoethanolamine (n-C16:0) + H2O => Sn-Glycero-3-phosphoethanolamine + H+ + Hexadecanoate (n-C16:0)  (cytosol)
   Genes: WP_072969733.1

61. Lysophospholipase L2 (2-acylglycerophosphoethanolamine, n-C16:1) (LPLIPAL2E161)
   2-Acyl-sn-glycero-3-phosphoethanolamine (n-C16:1) + H2O => Sn-Glycero-3-phosphoethanolamine + H+ + Hexadecenoate (n-C16:1)  (cytosol)
   Genes: WP_072969733.1

62. Lysophospholipase L2 (2-acylglycerophosphoethanolamine, n-C18:0) (LPLIPAL2E180), EC 3.1.1.5
   2-Acyl-sn-glycero-3-phosphoethanolamine (n-C18:0) + H2O => Sn-Glycero-3-phosphoethanolamine + H+ + Octadecanoate (n-C18:0)  (cytosol)
   Genes: WP_072969733.1

63. Lysophospholipase L2 (2-acylglycerophosphoethanolamine, n-C18:1) (LPLIPAL2E181)
   2-Acyl-sn-glycero-3-phosphoethanolamine (n-C18:1) + H2O => Sn-Glycero-3-phosphoethanolamine + H+ + Octadecenoate (n-C18:1)  (cytosol)
   Genes: WP_072969733.1

64. Lysophospholipase L2 (2-acylglycerophosphoglycerol, n-C14:0) (LPLIPAL2G140)
   2-Acyl-sn-glycero-3-phosphoglycerol (n-C14:0) + H2O => Glycerophosphoglycerol + H+ + Tetradecanoate (n-C14:0)  (cytosol)
   Genes: WP_072969733.1

65. Glycerophosphodiester phosphodiesterase (Glycerophosphoglycerol) (GPDDA4), EC 3.1.4.46
   Glycerophosphoglycerol + H2O => Glycerol + Glycerol 3-phosphate + H+  (cytosol)
   Genes: WP_072970333.1 or WP_086065235.1

66. Lysophospholipase L2 (2-acylglycerophosphoglycerol, n-C16:0) (LPLIPAL2G160)
   2-Acyl-sn-glycero-3-phosphoglycerol (n-C16:0) + H2O => Glycerophosphoglycerol + H+ + Hexadecanoate (n-C16:0)  (cytosol)
   Genes: WP_072969733.1

67. Lysophospholipase L2 (2-acylglycerophosphoglycerol, n-C16:1) (LPLIPAL2G161)
   2-Acyl-sn-glycero-3-phosphoglycerol (n-C16:1) + H2O => Glycerophosphoglycerol + H+ + Hexadecenoate (n-C16:1)  (cytosol)
   Genes: WP_072969733.1

68. Lysophospholipase L2 (2-acylglycerophosphoglycerol, n-C18:1) (LPLIPAL2G181)
   2-Acyl-sn-glycero-3-phosphoglycerol (n-C18:1) + H2O => Glycerophosphoglycerol + H+ + Octadecenoate (n-C18:1)  (cytosol)
   Genes: WP_072969733.1

69. Phosphatidylglycerol phosphate phosphatase (periplasm, n-C14:1) (PGPP141pp)
   H2O + Phosphatidylglycerophosphate (ditetradec-7-enoyl, n-C14:1) => Phosphatidylglycerol (ditetradec-7-enoyl, n-C14:1) + Phosphate  (periplasm)

70. Phospholipase A1 (phosphatidylglycerol, n-C14:1) (periplasm) (PLIPA1G141pp)
   H2O + Phosphatidylglycerol (ditetradec-7-enoyl, n-C14:1) => 2-Acyl-sn-glycero-3-phosphoglycerol (n-C14:1) + H+ + Tetradecenoate (n-C14:1)  (periplasm)
   Genes: WP_072972142.1

71. Phospholipase A2 (phosphatidylglycerol, n-C14:1) (periplasm) (PLIPA2G141pp)
   H2O + Phosphatidylglycerol (ditetradec-7-enoyl, n-C14:1) => 1-Acyl-sn-glycero-3-phosphoglycerol (n-C14:1) + H+ + Tetradecenoate (n-C14:1)  (periplasm)
   Genes: WP_072972142.1

72. Lysophospholipase L1 (2-acylglycerophosphoglycerol, n-C14:1) (periplasm) (LPLIPAL1G141pp)
   1-Acyl-sn-glycero-3-phosphoglycerol (n-C14:1) + H2O => Glycerophosphoglycerol + H+ + Tetradecenoate (n-C14:1)  (periplasm)

73. Phosphatidylglycerol phosphate phosphatase (periplasm, n-C16:0) (PGPP160pp), EC 3.1.3.27
   H2O + Phosphatidylglycerophosphate (dihexadecanoyl, n-C16:0) => Phosphatidylglycerol (dihexadecanoyl, n-C16:0) + Phosphate  (periplasm)

74. Phospholipase A1 (phosphatidylglycerol, n-C16:0) (periplasm) (PLIPA1G160pp)
   H2O + Phosphatidylglycerol (dihexadecanoyl, n-C16:0) => 2-Acyl-sn-glycero-3-phosphoglycerol (n-C16:0) + H+ + Hexadecanoate (n-C16:0)  (periplasm)
   Genes: WP_072972142.1

75. Phospholipase A1 (phosphatidate, n-C12:0) (periplasm) (PLIPA1A120pp), EC 3.1.1.32
   H2O + 1,2-didodecanoyl-sn-glycerol 3-phosphate => 2-dodecanoyl-sn-glycerol 3-phosphate + Dodecanoate (n-C12:0)  (periplasm)
   Genes: WP_072972142.1

76. Phospholipase A1 (phosphatidate, n-C14:0) (periplasm) (PLIPA1A140pp), EC 3.1.1.32
   H2O + 1,2-ditetradecanoyl-sn-glycerol 3-phosphate => 2-tetradecanoyl-sn-glycerol 3-phosphate + Tetradecanoate (n-C14:0)  (periplasm)
   Genes: WP_072972142.1

77. Phospholipase A1 (phosphatidate, n-C14:1) (periplasm) (PLIPA1A141pp), EC 3.1.1.32
   H2O + 1,2-ditetradec-7-enoyl-sn-glycerol 3-phosphate => 2-tetradec-7-enoyl-sn-glycerol 3-phosphate + Tetradecenoate (n-C14:1)  (periplasm)
   Genes: WP_072972142.1

78. Phospholipase A1 (phosphatidate, n-C16:0) (periplasm) (PLIPA1A160pp), EC 3.1.1.32
   H2O + 1,2-dihexadecanoyl-sn-glycerol 3-phosphate => 2-hexadecanoyl-sn-glycerol 3-phosphate + Hexadecanoate (n-C16:0)  (periplasm)
   Genes: WP_072972142.1

79. Phospholipase A1 (phosphatidate, n-C16:1) (periplasm) (PLIPA1A161pp)
   H2O + 1,2-dihexadec-9-enoyl-sn-glycerol 3-phosphate => 2-hexadec-9-enoyl-sn-glycerol 3-phosphate + Hexadecenoate (n-C16:1)  (periplasm)
   Genes: WP_072972142.1

80. Phospholipase A1 (phosphatidate, n-C18:0) (periplasm) (PLIPA1A180pp), EC 3.1.1.32
   H2O + 1,2-dioctadecanoyl-sn-glycerol 3-phosphate => 2-octadecanoyl-sn-glycerol 3-phosphate + Octadecanoate (n-C18:0)  (periplasm)
   Genes: WP_072972142.1

81. Phospholipase A1 (phosphatidate, n-C18:1) (periplasm) (PLIPA1A181pp)
   H2O + 1,2-dioctadec-11-enoyl-sn-glycerol 3-phosphate => 2-octadec-11-enoyl-sn-glycerol 3-phosphate + Octadecenoate (n-C18:1)  (periplasm)
   Genes: WP_072972142.1

82. Phospholipase A1 (phosphatidylethanolamine, n-C12:0) (periplasm) (PLIPA1E120pp)
   H2O + Phosphatidylethanolamine (didodecanoyl, n-C12:0) => 2-Acyl-sn-glycero-3-phosphoethanolamine (n-C12:0) + Dodecanoate (n-C12:0) + H+  (periplasm)
   Genes: WP_072972142.1

83. Phospholipase A1 (phosphatidylethanolamine, n-C14:0) (periplasm) (PLIPA1E140pp)
   H2O + Phosphatidylethanolamine (ditetradecanoyl, n-C14:0) => 2-Acyl-sn-glycero-3-phosphoethanolamine (n-C14:0) + H+ + Tetradecanoate (n-C14:0)  (periplasm)
   Genes: WP_072972142.1

84. Phospholipase A1 (phosphatidylethanolamine, n-C14:1) (periplasm) (PLIPA1E141pp)
   H2O + Phosphatidylethanolamine (ditetradec-7-enoyl, n-C14:1) => 2-Acyl-sn-glycero-3-phosphoethanolamine (n-C14:1) + H+ + Tetradecenoate (n-C14:1)  (periplasm)
   Genes: WP_072972142.1

85. Phospholipase A1 (phosphatidylethanolamine, n-C16:0) (periplasm) (PLIPA1E160pp), EC 3.1.1.32
   H2O + Phosphatidylethanolamine (dihexadecanoyl, n-C16:0) => 2-Acyl-sn-glycero-3-phosphoethanolamine (n-C16:0) + H+ + Hexadecanoate (n-C16:0)  (periplasm)
   Genes: WP_072972142.1

86. Phospholipase A1 (phosphatidylethanolamine, n-C16:1) (periplasm) (PLIPA1E161pp)
   H2O + Phosphatidylethanolamine (dihexadec-9enoyl, n-C16:1) => 2-Acyl-sn-glycero-3-phosphoethanolamine (n-C16:1) + H+ + Hexadecenoate (n-C16:1)  (periplasm)
   Genes: WP_072972142.1

87. Phospholipase A1 (phosphatidylethanolamine, n-C18:0) (periplasm) (PLIPA1E180pp), EC 3.1.1.32
   H2O + Phosphatidylethanolamine (dioctadecanoyl, n-C18:0) => 2-Acyl-sn-glycero-3-phosphoethanolamine (n-C18:0) + H+ + Octadecanoate (n-C18:0)  (periplasm)
   Genes: WP_072972142.1

88. Phospholipase A1 (phosphatidylethanolamine, n-C18:1) (periplasm) (PLIPA1E181pp)
   H2O + Phosphatidylethanolamine (dioctadec-11-enoyl, n-C18:1) => 2-Acyl-sn-glycero-3-phosphoethanolamine (n-C18:1) + H+ + Octadecenoate (n-C18:1)  (periplasm)
   Genes: WP_072972142.1

89. Phospholipase A1 (phosphatidylglycerol, n-C12:0) (periplasm) (PLIPA1G120pp)
   H2O + Phosphatidylglycerol (didodecanoyl, n-C12:0) => 2-Acyl-sn-glycero-3-phosphoglycerol (n-C12:0) + Dodecanoate (n-C12:0) + H+  (periplasm)
   Genes: WP_072972142.1

90. Phospholipase A1 (phosphatidylglycerol, n-C14:0) (periplasm) (PLIPA1G140pp)
   H2O + Phosphatidylglycerol (ditetradecanoyl, n-C14:0) => 2-Acyl-sn-glycero-3-phosphoglycerol (n-C14:0) + H+ + Tetradecanoate (n-C14:0)  (periplasm)
   Genes: WP_072972142.1

91. Phospholipase A1 (phosphatidylglycerol, n-C16:1) (periplasm) (PLIPA1G161pp)
   H2O + Phosphatidylglycerol (dihexadec-9-enoyl, n-C16:1) => 2-Acyl-sn-glycero-3-phosphoglycerol (n-C16:1) + H+ + Hexadecenoate (n-C16:1)  (periplasm)
   Genes: WP_072972142.1

92. Phospholipase A1 (phosphatidylglycerol, n-C18:1) (periplasm) (PLIPA1G181pp)
   H2O + Phosphatidylglycerol (dioctadec-11-enoyl, n-C18:1) => 2-Acyl-sn-glycero-3-phosphoglycerol (n-C18:1) + H+ + Octadecenoate (n-C18:1)  (periplasm)
   Genes: WP_072972142.1

93. Phospholipase A2 (phosphatidylglycerol, n-C18:0) (periplasm) (PLIPA2G180pp)
   H2O + Phosphatidylglycerol (dioctadecanoyl, n-C18:0) => 1-Acyl-sn-glycero-3-phosphoglycerol (n-C18:0) + H+ + Octadecanoate (n-C18:0)  (periplasm)
   Genes: WP_072972142.1

94. Lysophospholipase L1 (2-acylglycerophosphoglycerol, n-C18:0) (periplasm) (LPLIPAL1G180pp)
   1-Acyl-sn-glycero-3-phosphoglycerol (n-C18:0) + H2O => Glycerophosphoglycerol + H+ + Octadecanoate (n-C18:0)  (periplasm)